# Protein translocation > mitochondrion > inner mitochondrion membrane TIM translocation system > component B14-7

Organism: Carica papaya
Source: MapMan bin assignment (PLAZA 5.0)

Genes assigned to this bin (1):
- Cpa.g.sc85.89

Identifier: 23.2.3.8
Parent bin: Protein translocation > mitochondrion > inner mitochondrion membrane TIM translocation system
